One subsystem of EMBL GEMs Burkholderia mallei ATCC 23344, a genome-scale metabolic model of Burkholderia mallei ATCC 23344: 94 reactions and 57 genes.
The model file names no subsystems; reactions are grouped by the subsystem or pathway that their identifiers have in BiGG, VMH, KEGG or MetaCyc, so a group may be only a fragment of its pathway.

1. 2',3'-cyclic-nucleotide phosphodiesterase (UMP) (periplasm), EC 3.1.4.16
   2',3'-Cyclic UMP + H2O → 3'-UMP + H+  (periplasm)
   Genes: YP_101916.1

2. 3'-nucleotidase (UMP) (periplasm), EC 3.1.3.6
   3'-UMP + H2O → Phosphate + Uridine  (periplasm)
   Genes: YP_101916.1

3. 2',3'-cyclic-nucleotide phosphodiesterase (CMP) (periplasm), EC 3.1.4.16
   2',3'-Cyclic CMP + H2O → 3'-cmp + H+  (periplasm)
   Genes: YP_101916.1

4. 3'-nucleotidase (CMP) (periplasm), EC 3.1.3.6
   3'-cmp + H2O → Cytidine + Phosphate  (periplasm)
   Genes: YP_101916.1

5. 2',3'-cyclic-nucleotide phosphodiesterase (AMP) (periplasm), EC 3.1.4.16
   2',3'-Cyclic AMP + H2O → 3'-AMP + H+  (periplasm)
   Genes: YP_101916.1

6. 3'-nucleotidase (AMP) (periplasm), EC 3.1.3.6
   3'-AMP + H2O → Adenosine + Phosphate  (periplasm)
   Genes: YP_101916.1

7. 2',3'-cyclic-nucleotide phosphodiesterase (GMP) (periplasm), EC 3.1.4.16
   2',3'-Cyclic GMP + H2O → 3'-GMP + H+  (periplasm)
   Genes: YP_101916.1

8. 3'-nucleotidase (GMP) (periplasm), EC 3.1.3.6
   3'-GMP + H2O → Guanosine + Phosphate  (periplasm)
   Genes: YP_101916.1

9. Adenylate kinase, EC 2.7.4.3
   AMP + ATP ⇌ 2 ADP  (cytosol)
   Genes: YP_103840.1

10. Adentylate kinase (GTP), EC 2.7.4.4
   AMP + GTP ⇌ ADP + GDP  (cytosol)
   Genes: YP_103840.1

11. Adenylate cyclase, EC 4.6.1.1
   ATP → CAMP + Diphosphate  (cytosol)
   Genes: YP_103354.1 or YP_104436.1

12. 3',5'-cyclic-nucleotide phosphodiesterase, EC 3.1.4.53
   CAMP + H2O → AMP + H+  (cytosol)
   Genes: YP_104567.1 or YP_106586.1

13. AMP nucleosidase, EC 3.2.2.4
   AMP + H2O → Adenine + Alpha-D-Ribose 5-phosphate  (cytosol)
   Genes: YP_105121.1

14. Adenine deaminase, EC 3.5.4.2
   Adenine + H+ + H2O → Hypoxanthine + Ammonium  (cytosol)
   Genes: YP_102017.1

15. Hypoxanthine dehydrogenase, EC 1.17.1.4
   H2O + Hypoxanthine + NAD+ → H+ + NADH + Xanthine  (cytosol)
   Genes: YP_104760.1 or (YP_103621.1 and YP_103622.1)

16. Xanthine dehydrogenase, EC 1.17.1.4
   H2O + NAD+ + Xanthine → H+ + NADH + Urate  (cytosol)
   Genes: YP_104760.1 or YP_106239.1 or (YP_103621.1 and YP_103622.1)

17. Xanthine phosphoribosyltransferase, EC 2.4.2.8
   5-Phospho-alpha-D-ribose 1-diphosphate + Xanthine → Diphosphate + Xanthosine 5'-phosphate  (cytosol)
   Genes: YP_102992.1

18. 5'-nucleotidase (XMP), EC 3.1.3.5
   H2O + Xanthosine 5'-phosphate → Phosphate + Xanthosine  (cytosol)
   Genes: YP_103017.1

19. Hypoxanthine phosphoribosyltransferase (Hypoxanthine), EC 2.4.2.8
   Hypoxanthine + 5-Phospho-alpha-D-ribose 1-diphosphate → IMP + Diphosphate  (cytosol)
   Genes: YP_102992.1 or YP_104061.1

20. 5'-nucleotidase (IMP), EC 3.1.3.5
   H2O + IMP → Inosine + Phosphate  (cytosol)
   Genes: YP_103017.1

21. Insosine kinase, EC 2.7.1.73
   ATP + Inosine → ADP + H+ + IMP  (cytosol)

22. Purine-nucleoside phosphorylase (Deoxyinosine), EC 2.4.2.4
   Deoxyinosine + Phosphate ⇌ 2-Deoxy-D-ribose 1-phosphate + Hypoxanthine  (cytosol)

23. Deoxyuridine phosphorylase, EC 2.4.2.4
   Deoxyuridine + Phosphate ⇌ 2-Deoxy-D-ribose 1-phosphate + Uracil  (cytosol)
   Genes: YP_104953.1

24. Thymidine phosphorylase, EC 2.4.2.4
   Phosphate + Thymidine ⇌ 2-Deoxy-D-ribose 1-phosphate + Thymine  (cytosol)
   Genes: YP_104953.1

25. Uracil phosphoribosyltransferase, EC 2.4.2.9
   5-Phospho-alpha-D-ribose 1-diphosphate + Uracil → Diphosphate + UMP  (cytosol)
   Genes: YP_103479.1 or YP_103582.1

26. 5'-nucleotidase (UMP), EC 3.1.3.5
   H2O + UMP → Phosphate + Uridine  (cytosol)
   Genes: YP_103017.1

27. Uridine kinase (GTP:Uridine), EC 2.7.1.48
   GTP + Uridine → GDP + H+ + UMP  (cytosol)

28. UMP kinase, EC 2.7.4.4
   ATP + UMP ⇌ ADP + UDP  (cytosol)
   Genes: YP_102242.1 or YP_103193.1

29. Ap4A synthetase, EC 2.7.7
   2 ATP + H+ → P1,P4-Bis(5'-adenosyl) tetraphosphate + Diphosphate  (cytosol)
   Genes: YP_103320.1

30. Ap4A hydrolase, EC 3.6.1.41
   P1,P4-Bis(5'-adenosyl) tetraphosphate + H2O → 2 ADP + 2 H+  (cytosol)
   Genes: YP_103578.1 or YP_105034.1

31. ATP amine hydrolysis (spontaneous), EC 3.5.4.18
   ATP + H+ + H2O → ITP + Ammonium  (cytosol)
   Genes: none (spontaneous)

32. Adentylate kinase (ITP)
   AMP + ITP ⇌ ADP + IDP  (cytosol)
   Genes: YP_103840.1

33. Nucleoside-triphosphatase (ITP), EC 3.6.1.5
   H2O + ITP → H+ + IDP + Phosphate  (cytosol)
   Genes: YP_102209.1

34. Nucleoside triphosphate pyrophosphorylase (itp), EC 3.6.1.8
   H2O + ITP → H+ + IMP + Diphosphate  (cytosol)
   Genes: YP_103673.1

35. Cytosine deaminase, EC 3.5.4.1
   Cytosine + H+ + H2O → Ammonium + Uracil  (cytosol)
   Genes: YP_103157.1 or YP_105363.1

36. Cytidylate kinase (CMP), EC 2.7.4.25
   ATP + CMP ⇌ ADP + CDP  (cytosol)
   Genes: YP_102242.1

37. Nucleoside-diphosphate kinase (ATP:CDP), EC 2.7.4.6
   ATP + CDP ⇌ ADP + CTP  (cytosol)
   Genes: YP_103008.1 or YP_103840.1

38. Nucleoside-triphosphatase (CTP), EC 3.6.1.5
   CTP + H2O → CDP + H+ + Phosphate  (cytosol)
   Genes: YP_102209.1

39. Ribonucleoside-diphosphate reductase (CDP), EC 1.17.4.1
   CDP + Reduced thioredoxin → DCDP + H2O + Oxidized thioredoxin  (cytosol)
   Genes: YP_103023.1 or (YP_104055.1 and YP_104056.1)

40. Cytidylate kinase (dCMP), EC 2.7.4.25
   ATP + DCMP ⇌ ADP + DCDP  (cytosol)
   Genes: YP_102242.1

41. Nucleoside-diphosphate kinase (ATP:dCDP), EC 2.7.4.6
   ATP + DCDP ⇌ ADP + DCTP  (cytosol)
   Genes: YP_103008.1 or YP_103840.1

42. DCTP deaminase, EC 3.5.4.13
   DCTP + H+ + H2O → DUTP + Ammonium  (cytosol)
   Genes: YP_102484.1

43. DUTP diphosphatase, EC 3.6.1.23
   DUTP + H2O → DUMP + H+ + Diphosphate  (cytosol)
   Genes: YP_103809.1

44. 5'-nucleotidase (dUMP), EC 3.1.3.89
   DUMP + H2O → Deoxyuridine + Phosphate  (cytosol)
   Genes: YP_103017.1

45. Thymidylate synthase, EC 2.1.1.45
   DUMP + 5,10-Methylenetetrahydrofolate → 7,8-Dihydrofolate + DTMP  (cytosol)
   Genes: YP_102198.1

46. DTMP kinase, EC 2.7.4.9
   ATP + DTMP ⇌ ADP + DTDP  (cytosol)
   Genes: YP_103080.1

47. Nucleoside-diphosphate kinase (ATP:dTDP), EC 2.7.4.6
   ATP + DTDP ⇌ ADP + DTTP  (cytosol)
   Genes: YP_103008.1 or YP_103840.1

48. 5'-nucleotidase (dTMP), EC 3.1.3.89
   DTMP + H2O → Phosphate + Thymidine  (cytosol)
   Genes: YP_103017.1

49. Thymidine kinase (ATP:thymidine), EC 2.7.1.21
   ATP + Thymidine → ADP + DTMP + H+  (cytosol)

50. Uridylate kinase (dUMP), EC 2.7.4.9
   ATP + DUMP ⇌ ADP + DUDP  (cytosol)
   Genes: YP_103193.1

51. Nucleoside-diphosphate kinase (ATP:dUDP), EC 2.7.4.6
   ATP + DUDP ⇌ ADP + DUTP  (cytosol)
   Genes: YP_103008.1 or YP_103840.1

52. Nucleoside triphosphate pyrophosphorylase (dctp), EC 3.6.1.65
   DCTP + H2O → DCMP + H+ + Diphosphate  (cytosol)
   Genes: YP_102622.1

53. 5'-nucleotidase (dCMP), EC 3.1.3.89
   DCMP + H2O → Deoxycytidine + Phosphate  (cytosol)
   Genes: YP_103017.1

54. Deoxycytidine deaminase, EC 3.5.4.5
   Deoxycytidine + H+ + H2O → Deoxyuridine + Ammonium  (cytosol)
   Genes: YP_104954.1

55. Nucleoside triphosphate pyrophosphorylase (ctp), EC 3.6.1.8
   CTP + H2O → CMP + H+ + Diphosphate  (cytosol)
   Genes: YP_102622.1

56. Ribonucleoside triphosphate reductase  CTP, EC 1.17.4.2
   CTP + Reduced thioredoxin → DCTP + H2O + Oxidized thioredoxin  (cytosol)
   Genes: YP_102412.1

57. Diguanylate cyclase
   2 GTP → 2 Diphosphate + Cyclic diguanosine monophosphate  (cytosol)
   Genes: YP_103129.1 or YP_103785.1 or YP_103825.1 or YP_104091.1 or YP_104092.1 or YP_104559.1 or YP_105413.1 or YP_105660.1 or YP_106612.1

58. GTP amine hydrolysis (spontaneous)
   GTP + H+ + H2O → Ammonium + XTP  (cytosol)
   Genes: none (spontaneous)

59. Nucleoside triphosphate pyrophosphorylase (xtp), EC 3.6.1.66
   H2O + XTP → H+ + Diphosphate + Xanthosine 5'-phosphate  (cytosol)
   Genes: YP_103673.1

60. Guanylate cyclase, EC 4.6.1.2
   GTP → 3',5'-Cyclic GMP + Diphosphate  (cytosol)
   Genes: YP_103354.1

61. 3',5'-cyclic-nucleotide phosphodiesterase, EC 3.1.4.35
   3',5'-Cyclic GMP + H2O → GMP + H+  (cytosol)
   Genes: YP_104567.1

62. Guanylate kinase (GMP:ATP), EC 2.7.4.8
   ATP + GMP ⇌ ADP + GDP  (cytosol)
   Genes: YP_103670.1

63. 5'-nucleotidase (GMP), EC 3.1.3.5
   GMP + H2O → Guanosine + Phosphate  (cytosol)
   Genes: YP_103017.1

64. Guanosine kinase, EC 2.7.1.73
   ATP + Guanosine → ADP + GMP + H+  (cytosol)

65. Guanine deaminase, EC 3.5.4.3
   Guanine + H+ + H2O → Ammonium + Xanthine  (cytosol)
   Genes: YP_102272.1

66. Guanine phosphoribosyltransferase, EC 2.4.2.8
   Guanine + 5-Phospho-alpha-D-ribose 1-diphosphate → GMP + Diphosphate  (cytosol)
   Genes: YP_102992.1 or YP_104061.1

67. Linear diguanylate phosphodiesterase
   H2O + 5-Phosphoguanylyl(3->5)guanosine → 2 GMP + H+  (cytosol)

68. Nucleoside-diphosphate kinase (ATP:GDP), EC 2.7.4.6
   ATP + GDP ⇌ ADP + GTP  (cytosol)
   Genes: YP_103008.1 or YP_103840.1

69. Nucleoside-diphosphate kinase (ATP:UDP), EC 2.7.4.6
   ATP + UDP ⇌ ADP + UTP  (cytosol)
   Genes: YP_103008.1 or YP_103840.1

70. Ribonucleoside triphosphate reductase  UTP, EC 1.17.4.2
   Reduced thioredoxin + UTP → DUTP + H2O + Oxidized thioredoxin  (cytosol)
   Genes: YP_102412.1

71. Nicotinate-nucleotide adenylyltransferase, EC 2.7.7.18
   ATP + H+ + Nicotinate D-ribonucleotide ⇌ Deamino-NAD+ + Diphosphate  (cytosol)
   Genes: YP_103483.1

72. 5'-nucleotidase (dIMP)
   DIMP + H2O → Deoxyinosine + Phosphate  (cytosol)
   Genes: YP_103017.1

73. 5'-nucleotidase (CMP), EC 3.1.3.91
   CMP + H2O → Cytidine + Phosphate  (cytosol)
   Genes: YP_103017.1

74. Cytidine deaminase, EC 3.5.4.5
   Cytidine + H+ + H2O → Ammonium + Uridine  (cytosol)
   Genes: YP_104954.1

75. 5'-nucleotidase (AMP), EC 3.1.3.5
   AMP + H2O → Adenosine + Phosphate  (cytosol)
   Genes: YP_103017.1

76. Adenosine deaminase, EC 3.5.4.4
   Adenosine + H+ + H2O → Inosine + Ammonium  (cytosol)
   Genes: YP_102270.1

77. Adenosine kinase, EC 2.7.1.74
   Adenosine + ATP → ADP + AMP + H+  (cytosol)
   Genes: YP_103840.1 or YP_103881.1 or YP_104052.1

78. Nucleoside-triphosphatase (GTP), EC 3.6.5.6
   GTP + H2O → GDP + H+ + Phosphate  (cytosol)
   Genes: YP_102209.1

79. Nucleoside triphosphate pyrophosphorylase (gtp), EC 3.6.1.8
   GTP + H2O → GMP + H+ + Diphosphate  (cytosol)
   Genes: YP_104080.1

80. Ribonucleoside-diphosphate reductase (ADP), EC 1.17.4.1
   ADP + Reduced thioredoxin → DADP + H2O + Oxidized thioredoxin  (cytosol)
   Genes: YP_103023.1 or (YP_104055.1 and YP_104056.1)

81. Deoxyadenylate kinase, EC 2.7.4.3
   ATP + DAMP ⇌ ADP + DADP  (cytosol)
   Genes: YP_103840.1 or YP_104787.1

82. Nucleoside-diphosphate kinase (ATP:dADP), EC 2.7.4.6
   ATP + DADP ⇌ ADP + DATP  (cytosol)
   Genes: YP_103008.1 or YP_103840.1

83. Nucleoside triphosphate pyrophosphorylase (datp), EC 3.6.1.19
   DATP + H2O → DAMP + H+ + Diphosphate  (cytosol)
   Genes: YP_102029.1 or YP_102622.1

84. 5'-nucleotidase (dAMP), EC 3.1.3.89
   DAMP + H2O → Deoxyadenosine + Phosphate  (cytosol)
   Genes: YP_103017.1

85. Deoxyadenosine deaminase, EC 3.5.4.4
   Deoxyadenosine + H+ + H2O → Deoxyinosine + Ammonium  (cytosol)
   Genes: YP_102270.1

86. Ribonucleoside-diphosphate reductase (GDP), EC 1.17.4.1
   GDP + Reduced thioredoxin → DGDP + H2O + Oxidized thioredoxin  (cytosol)
   Genes: YP_103023.1 or (YP_104055.1 and YP_104056.1)

87. Deoxyguanylate kinase (dGMP:ATP), EC 2.7.4.8
   ATP + DGMP ⇌ ADP + DGDP  (cytosol)
   Genes: YP_103670.1

88. Nucleoside-diphosphate kinase (ATP:dGDP), EC 2.7.4.6
   ATP + DGDP ⇌ ADP + DGTP  (cytosol)
   Genes: YP_103008.1 or YP_103840.1

89. Nucleoside triphosphate pyrophosphorylase (dgtp), EC 3.6.1.19
   DGTP + H2O → DGMP + H+ + Diphosphate  (cytosol)
   Genes: YP_104080.1

90. 5'-nucleotidase (dGMP), EC 3.1.3.89
   DGMP + H2O → Deoxyguanosine + Phosphate  (cytosol)
   Genes: YP_103017.1

91. Nucleoside triphosphate tripolyhydrolase, EC 3.1.5.1
   DGTP + H2O → Deoxyguanosine + Inorganic triphosphate  (cytosol)
   Genes: YP_104263.1

92. Ribonucleoside-diphosphate reductase (UDP), EC 1.17.4.1
   Reduced thioredoxin + UDP → DUDP + H2O + Oxidized thioredoxin  (cytosol)
   Genes: YP_103023.1 or (YP_104055.1 and YP_104056.1)

93. Ribonucleoside triphosphate reductase  ATP, EC 1.17.4.2
   ATP + Reduced thioredoxin → DATP + H2O + Oxidized thioredoxin  (cytosol)
   Genes: YP_102412.1

94. Ribonucleoside triphosphate reductase  GTP, EC 1.17.4.2
   GTP + Reduced thioredoxin → DGTP + H2O + Oxidized thioredoxin  (cytosol)
   Genes: YP_102412.1

Subsystem: Nucleotide Salvage Pathway